Organism: Pseudomonas arsenicoxydans. Proteins placed by automatic annotation (unreviewed entries).

Sub-pathway: 3,4-dihydroxybenzoate from 3-dehydroquinate
Step 2 of 2: 3-dehydroshikimate dehydratase (EC 4.2.1.118). Genes: CUN61_09435 (A0A4P6FYT7)
  3-dehydroshikimate = 3,4-dihydroxybenzoate + H2O [RHEA:24848]

Pathway: 3,4-dihydroxybenzoate biosynthesis (aromatic compound metabolism) in Pseudomonas arsenicoxydans.
